Organism: Pandoraea anapnoica. Proteins placed by automatic annotation (unreviewed entries).

Member: thymidylate synthase (EC 2.1.1.45). Genes: thyA (PAN31117_04730, A0A5E5AKI4)
  dUMP + (6R)-5,10-methylene-5,6,7,8-tetrahydrofolate = 7,8-dihydrofolate + dTMP [RHEA:12104]

Pathway: dTTP biosynthesis (pyrimidine metabolism) in Pandoraea anapnoica.
